# Aminobenzoate degradation - Pseudomonas wayambapalatensis
KEGG pathway pwy00627
Organism: Pseudomonas wayambapalatensis (Prokaryotes > Bacteria > other Gammaproteobacteria > Pseudomonas)
Genes are placed on KEGG's reference pathway by orthology. The organism may not use every step.
Class: Metabolism > Xenobiotics biodegradation and metabolism

Reactions
* Phenol => 4-Hydroxybenzoate. 4-Hydroxybenzoate <=> Phenol + CO2 (R01238, EC 4.1.1.61). Catalysed by flavin prenyltransferase: ubiX (HU734_023065).
* Crotonoyl-CoA => (S)-3-Hydroxybutanoyl-CoA. (S)-3-Hydroxybutanoyl-CoA <=> Crotonoyl-CoA + H2O (R03026, EC 4.2.1.17). Catalysed by enoyl-CoA hydratase: HU734_013980, HU734_009640.
* Benzonitrile => Benzoate. Benzonitrile + 2 H2O <=> Benzoate + Ammonia (R05591, EC 3.5.5.1). Catalysed by nitrilase: HU734_021445.
* Benzamide => Benzoate. Benzamide + H2O <=> Benzoate + Ammonia (R05590, EC 3.5.1.4). Catalysed by amidase: HU734_012300, HU734_013575.
